Organism: Desulfobulbus oralis HOT041ORNL, genome GCF_002952055.1 (Thermodesulfobacteriota); 10 of 11 orthologous groups of one pathway present.

- PrsA, Phosphoribosylpyrophosphate synthetase (COG0462; EC 2.7.6.1): CAY53_RS07430 (WP_104936579.1, 306 aa), CAY53_RS11070 (WP_104937143.1, 312 aa)
  D-ribose 5-phosphate + ATP = 5-phospho-alpha-D-ribose 1-diphosphate + AMP + H(+)
- HisG, ATP phosphoribosyltransferase (COG0040; EC 2.4.2.17): CAY53_RS04685 (WP_104936142.1, 290 aa)
  1-(5-phospho-beta-D-ribosyl)-ATP + diphosphate = 5-phospho-alpha-D-ribose 1-diphosphate + ATP
- HisI1, Phosphoribosyl-AMP cyclohydrolase (COG0139; EC 3.5.4.19): CAY53_RS04680 (WP_104936141.1, 128 aa)
  1-(5-phospho-beta-D-ribosyl)-5'-AMP + H2O = 1-(5-phospho-beta-D-ribosyl)-5-[(5-phospho-beta-D-ribosylamino)methylideneamino]imidazole-4-carboxamide
- HisA, Phosphoribosylformimino-5-aminoimidazole carboxamide ribonucleotide (ProFAR) isomerase (COG0106; EC 5.3.1.16): CAY53_RS01255 (WP_104935601.1, 268 aa)
  1-(5-phospho-beta-D-ribosyl)-5-[(5-phospho-beta-D-ribosylamino)methylideneamino]imidazole-4-carboxamide = 5-[(5-phospho-1-deoxy-D-ribulos-1-ylimino)methylamino]-1-(5-phospho-beta-D-ribosyl)imidazole-4-carboxamide
- HisF, Imidazole glycerol-phosphate, synthase subunit (COG0107; EC 4.3.2.10): CAY53_RS11495 (WP_104937212.1, 530 aa)
  5-[(5-phospho-1-deoxy-D-ribulos-1-ylimino)methylamino]-1-(5-phospho-beta-D-ribosyl)imidazole-4-carboxamide + L-glutamine = D-erythro-1-(imidazol-4-yl)glycerol 3-phosphate + 5-amino-1-(5-phospho-beta-D-ribosyl)imidazole-4-carboxamide + L-glutamate + H(+)
- HisH, Imidazole glycerol-phosphate synthase, glutamine amidotransferase subunit (COG0118; EC 4.3.2.10): CAY53_RS11495 (WP_104937212.1, 530 aa)
  5-[(5-phospho-1-deoxy-D-ribulos-1-ylimino)methylamino]-1-(5-phospho-beta-D-ribosyl)imidazole-4-carboxamide + L-glutamine = D-erythro-1-(imidazol-4-yl)glycerol 3-phosphate + 5-amino-1-(5-phospho-beta-D-ribosyl)imidazole-4-carboxamide + L-glutamate + H(+)
- HisB2, Imidazole glycerol-phosphate dehydratase (COG0131; EC 4.2.1.19): CAY53_RS08875 (WP_104936805.1, 199 aa)
  D-erythro-1-(imidazol-4-yl)glycerol 3-phosphate = 3-(imidazol-4-yl)-2-oxopropyl phosphate + H2O
- HisB1/GmhB, Histidinol phosphatase, HAD superfamily (COG0241; EC 3.1.3.15): CAY53_RS10150 (WP_104937000.1, 200 aa)
  L-histidinol phosphate + H2O = L-histidinol + phosphate
- HIS2, Histidinol phosphatase, PHP family (COG1387; EC 3.1.3.15): CAY53_RS02560 (WP_104935795.1, 265 aa), CAY53_RS05170 (WP_104936222.1, 217 aa)
  L-histidinol phosphate + H2O = L-histidinol + phosphate
- HisD, Histidinol dehydrogenase (COG0141; EC 1.1.1.23): CAY53_RS05330 (WP_104936247.1, 437 aa), CAY53_RS07420 (WP_245874768.1, 439 aa)
  L-histidinol + 2 NAD(+) + H2O = L-histidine + 2 NADH + 3 H(+)
Not found in this genome: HisI2 (COG0140)

Pathway or system: Histidine biosynthesis.
